Organism: Glycine soja
Source: PlantRegMap
Method: promoter scan with the factor's binding motif, no further support

Genes with the motif in their promoter (530):
glysoja_000018, glysoja_000101, glysoja_000132, glysoja_000212, glysoja_000281, glysoja_000457, glysoja_000497, glysoja_000739, glysoja_000765, glysoja_000776, glysoja_000880, glysoja_000906, glysoja_001038, glysoja_001124, glysoja_001158, glysoja_001199, glysoja_001238, glysoja_001239, glysoja_001527, glysoja_001816, glysoja_001934, glysoja_001955, glysoja_002022, glysoja_002085, glysoja_002181,
glysoja_002248, glysoja_002362, glysoja_002500, glysoja_002518, glysoja_002642, glysoja_002700, glysoja_002878, glysoja_002939, glysoja_002955, glysoja_002959, glysoja_003026, glysoja_003116, glysoja_003167, glysoja_003245, glysoja_003261, glysoja_003352, glysoja_003463, glysoja_003601, glysoja_003669, glysoja_003725, glysoja_004037, glysoja_004134, glysoja_004281, glysoja_004322, glysoja_004362,
glysoja_004448, glysoja_004551, glysoja_004566, glysoja_004582, glysoja_004647, glysoja_004821, glysoja_004841, glysoja_005050, glysoja_005078, glysoja_005162, glysoja_005206, glysoja_005210, glysoja_005241, glysoja_005332, glysoja_005369, glysoja_005401, glysoja_005439, glysoja_005444, glysoja_005446, glysoja_005609, glysoja_005660, glysoja_005778, glysoja_006019, glysoja_006068, glysoja_006257,
glysoja_006464, glysoja_006487, glysoja_006530, glysoja_006744, glysoja_006759, glysoja_006906, glysoja_006922, glysoja_007001, glysoja_007335, glysoja_007477, glysoja_007481, glysoja_007694, glysoja_007794, glysoja_007821, glysoja_007923, glysoja_008199, glysoja_008383, glysoja_008474, glysoja_008554, glysoja_008583, glysoja_008616, glysoja_008675, glysoja_008678, glysoja_008769, glysoja_008924,
glysoja_008962, glysoja_009176, glysoja_009311, glysoja_009418, glysoja_009452, glysoja_009466, glysoja_009514, glysoja_009550, glysoja_009930, glysoja_009969, glysoja_010065, glysoja_010358, glysoja_010395, glysoja_010515, glysoja_010523, glysoja_010606, glysoja_010721, glysoja_010840, glysoja_010899, glysoja_011371, glysoja_011568, glysoja_011582, glysoja_011594, glysoja_011867, glysoja_011918,
glysoja_011976, glysoja_012001, glysoja_012143, glysoja_012282, glysoja_012342, glysoja_012662, glysoja_012703, glysoja_012960, glysoja_013045, glysoja_013198, glysoja_013794, glysoja_013922, glysoja_014039, glysoja_014058, glysoja_014274, glysoja_014337, glysoja_014535, glysoja_014606, glysoja_014624, glysoja_014634, glysoja_014943, glysoja_014962, glysoja_014971, glysoja_015006, glysoja_015353,
glysoja_015407, glysoja_015452, glysoja_015495, glysoja_015542, glysoja_015588, glysoja_015691, glysoja_015712, glysoja_015721, glysoja_015788, glysoja_015901, glysoja_015921, glysoja_016058, glysoja_016117, glysoja_016215, glysoja_016342, glysoja_016366, glysoja_016392, glysoja_016673, glysoja_016674, glysoja_016722, glysoja_016726, glysoja_016792, glysoja_016956, glysoja_016985, glysoja_017021,
glysoja_017086, glysoja_017329, glysoja_017630, glysoja_017677, glysoja_017682, glysoja_017727, glysoja_017747, glysoja_017919, glysoja_018249, glysoja_018252, glysoja_018253, glysoja_018276, glysoja_018301, glysoja_018338, glysoja_018359, glysoja_018387, glysoja_018457, glysoja_018652, glysoja_018813, glysoja_018827, glysoja_018889, glysoja_018911, glysoja_019096, glysoja_019180, glysoja_019228,
glysoja_019274, glysoja_019635, glysoja_019750, glysoja_019786, glysoja_019965, glysoja_019975, glysoja_019988, glysoja_020129, glysoja_020233, glysoja_020357, glysoja_020368, glysoja_020524, glysoja_020909, glysoja_021042, glysoja_021044, glysoja_021046, glysoja_021116, glysoja_021174, glysoja_021215, glysoja_021716, glysoja_021851, glysoja_021945, glysoja_021999, glysoja_022145, glysoja_022227,
glysoja_022263, glysoja_022278, glysoja_022282, glysoja_022340, glysoja_022392, glysoja_022515, glysoja_022558, glysoja_022655, glysoja_022758, glysoja_022818, glysoja_022844, glysoja_023198, glysoja_023326, glysoja_023509, glysoja_023611, glysoja_023706, glysoja_023851, glysoja_023858, glysoja_024065, glysoja_024207, glysoja_024219, glysoja_024448, glysoja_024498, glysoja_024687, glysoja_024726,
glysoja_024792, glysoja_024853, glysoja_024873, glysoja_025154, glysoja_025200, glysoja_025345, glysoja_025421, glysoja_025567, glysoja_025633, glysoja_025653, glysoja_025691, glysoja_025838, glysoja_025920, glysoja_026012, glysoja_026116, glysoja_026432, glysoja_026538, glysoja_026547, glysoja_026705, glysoja_026734, glysoja_026846, glysoja_026852, glysoja_027051, glysoja_027120, glysoja_027203,
glysoja_027250, glysoja_027466, glysoja_027612, glysoja_027614, glysoja_027705, glysoja_027724, glysoja_027764, glysoja_028149, glysoja_028237, glysoja_028376, glysoja_028392, glysoja_028449, glysoja_028556, glysoja_028604, glysoja_028650, glysoja_028720, glysoja_028916, glysoja_028950, glysoja_028970, glysoja_029009, glysoja_029092, glysoja_029096, glysoja_029097, glysoja_029299, glysoja_029506,
glysoja_029707, glysoja_029791, glysoja_029963, glysoja_029977, glysoja_030010, glysoja_030056, glysoja_030079, glysoja_030266, glysoja_030306, glysoja_030388, glysoja_030462, glysoja_030533, glysoja_030543, glysoja_030648, glysoja_030733, glysoja_030890, glysoja_031092, glysoja_031218, glysoja_031290, glysoja_031294, glysoja_031317, glysoja_031325, glysoja_031413, glysoja_031436, glysoja_031543,
glysoja_031606, glysoja_031691, glysoja_031755, glysoja_031869, glysoja_032061, glysoja_032573, glysoja_032578, glysoja_032718, glysoja_032778, glysoja_032831, glysoja_032833, glysoja_032855, glysoja_033232, glysoja_033276, glysoja_033313, glysoja_033329, glysoja_033601, glysoja_033644, glysoja_033677, glysoja_033865, glysoja_033876, glysoja_033923, glysoja_034123, glysoja_034143, glysoja_034171,
glysoja_034313, glysoja_034445, glysoja_034448, glysoja_034497, glysoja_034510, glysoja_034556, glysoja_034679, glysoja_034739, glysoja_034791, glysoja_034849, glysoja_034900, glysoja_034932, glysoja_034943, glysoja_035037, glysoja_035170, glysoja_035300, glysoja_035435, glysoja_035455, glysoja_035673, glysoja_035715, glysoja_035825, glysoja_035833, glysoja_035918, glysoja_035947, glysoja_036001,
glysoja_036031, glysoja_036034, glysoja_036123, glysoja_036379, glysoja_036397, glysoja_036514, glysoja_036515, glysoja_036652, glysoja_036761, glysoja_036777, glysoja_036862, glysoja_036875, glysoja_036897, glysoja_037045, glysoja_037047, glysoja_037116, glysoja_037192, glysoja_037264, glysoja_037296, glysoja_037347, glysoja_037360, glysoja_037361, glysoja_037494, glysoja_037552, glysoja_037761,
glysoja_037922, glysoja_038024, glysoja_038057, glysoja_038423, glysoja_038440, glysoja_038454, glysoja_038575, glysoja_038639, glysoja_038702, glysoja_038756, glysoja_038771, glysoja_038796, glysoja_038945, glysoja_039012, glysoja_039098, glysoja_039333, glysoja_039374, glysoja_039391, glysoja_039451, glysoja_039559, glysoja_039659, glysoja_039804, glysoja_040181, glysoja_040200, glysoja_040242,
glysoja_040258, glysoja_040373, glysoja_040617, glysoja_040658, glysoja_040703, glysoja_040724, glysoja_040837, glysoja_041106, glysoja_041197, glysoja_041471, glysoja_041659, glysoja_041818, glysoja_042148, glysoja_042299, glysoja_042373, glysoja_042406, glysoja_042430, glysoja_042580, glysoja_042655, glysoja_042667, glysoja_042713, glysoja_042769, glysoja_043190, glysoja_043363, glysoja_043441,
glysoja_043559, glysoja_043637, glysoja_043706, glysoja_043735, glysoja_043889, glysoja_044010, glysoja_044116, glysoja_044141, glysoja_044206, glysoja_044335, glysoja_044355, glysoja_044466, glysoja_044879, glysoja_045002, glysoja_045053, glysoja_045156, glysoja_045221, glysoja_045289, glysoja_045427, glysoja_045481, glysoja_045487, glysoja_045491, glysoja_045652, glysoja_045864, glysoja_045923,
glysoja_045924, glysoja_045961, glysoja_045962, glysoja_046226, glysoja_046249, glysoja_046329, glysoja_046374, glysoja_046467, glysoja_046507, glysoja_046553, glysoja_046678, glysoja_046691, glysoja_046730, glysoja_046754, glysoja_046803, glysoja_047082, glysoja_047090, glysoja_047148, glysoja_047176, glysoja_047433, glysoja_047494, glysoja_047568, glysoja_047625, glysoja_047696, glysoja_047801,
glysoja_047923, glysoja_047931, glysoja_048058, glysoja_048064, glysoja_048359, glysoja_048371, glysoja_048413, glysoja_048575, glysoja_048663, glysoja_048763, glysoja_048803, glysoja_048912, glysoja_048962, glysoja_049012, glysoja_049075, glysoja_049087, glysoja_049165, glysoja_049237, glysoja_049288, glysoja_049418, glysoja_049480, glysoja_049530, glysoja_049785, glysoja_050163, glysoja_050166,
glysoja_050216, glysoja_050227, glysoja_050251, glysoja_050262, glysoja_050327

Regulon: glysoja_019506 targets
